Organism: Mastacembelus armatus. Proteins placed by automatic annotation (unreviewed entries).

Member: thymidylate synthase (EC 2.1.1.45). Genes: ENSMAMG00000026111.1 (A0A7N8WKK8)
  dUMP + (6R)-5,10-methylene-5,6,7,8-tetrahydrofolate = 7,8-dihydrofolate + dTMP [RHEA:12104]

Pathway: dTTP biosynthesis (pyrimidine metabolism) in Mastacembelus armatus.
